Complex: Predicted complex RHOA-RHOC-XPNPEP1
Organism: Homo sapiens
Complex Portal accession: CPX-17353

Components:
RHOC (Rho-related GTP-binding protein RhoC, UniProt P08134)
RHOA (Transforming protein RhoA, UniProt P61586)
XPNPEP1 (Xaa-Pro aminopeptidase 1, UniProt Q9NQW7)

hu.MAP: huMAP3_00887.1
Evidence: machine learning method evidence used in automatic assertion (ECO:0008004)